Hexose metabolism in Vreelandella subterranea

Class: Carbohydrate metabolism. Proteins placed by automatic annotation (unreviewed entries).

Member: aldose 1-epimerase (EC 5.1.3.3). Genes: SAMN04487958_10177 (A0A1H9P325)
  alpha-D-glucose = beta-D-glucose [RHEA:10264]
